Organism: Pseudideonella sakaiensis. Proteins placed by automatic annotation (unreviewed entries).

Sub-pathway: sn-glycerol 3-phosphate from glycerol
Step 1 of 1: glycerol kinase (EC 2.7.1.30). Genes: glpK (ISF6_2344, A0A0K8P1T8)
  glycerol + ATP = sn-glycerol 3-phosphate + ADP + H(+) [RHEA:21644]

Pathway: glycerol degradation via glycerol kinase pathway (polyol metabolism) in Pseudideonella sakaiensis.
